Carbohydrate-active enzymes of one genome, by CAZy family (locus or protein name [GenBank protein]).
Glycoside Hydrolases (GH) in 70 proteins; GlycosylTransferases (GT) in 53 proteins; Polysaccharide Lyases (PL) in 4 proteins; Carbohydrate Esterases (CE) in 6 proteins; Carbohydrate-Binding Modules (CBM) in 16 proteins

GH1
  AAur_0085 [ABM06312.1]
  AAur_2950 [ABM08315.1]
GH2
  AAur_0068 [ABM08721.1]
GH3
  AAur_2746 [ABM06825.1]
  AAur_0658 [ABM06856.1]
  AAur_1900 [ABM07524.1]
  AAur_4075 [ABM09006.1]
  AAur_1139 [ABM09599.1]
  AAur_pTC20157 [ABM10630.1]
GH4
  AAur_2890 [ABM06265.1]
GH13
  AAur_4069 [ABM06467.1]
  AAur_0921 [ABM06886.1]
  AAur_0224 [ABM06947.1]
  AAur_3011 [ABM07243.1]
  AAur_2896 [ABM07693.1]
  AAur_0908 [ABM08002.1]
  AAur_0917 [ABM09601.1]
  AAur_0909 [ABM10189.1]
GH15
  AAur_3722 [ABM06486.1]
  AAur_3969 [ABM06764.1]
GH16+CBM13
  AAur_0779 [ABM08974.1]
GH18+CBM5+CBM5
  AAur_3218 [ABM07757.1]
GH20
  AAur_0928 [ABM08290.1]
  β-N-acetylhexosaminidase (AAur_4089) [ABM09106.1]
GH25
  AAur_2665 [ABM07147.1]
  AAur_0089 [ABM09112.1]
GH26
  AAur_0776 [ABM07020.1]
GH29
  AAur_0604 [ABM06431.1]
  α-L-fucosidase (B06; AAur_3800) [ABM09785.1]
GH31+CBM51
  AAur_4183 [ABM09092.1]
GH32
  AAur_0948 [ABM06991.1]
  AAur_1959 [ABM07562.1]
  AAur_0693 [ABM07624.1]
  AAur_3119 [ABM07719.1]
  AAur_1958 [ABM08154.1]
  AAur_1401 [ABM08734.1]
  AAur_0947 [ABM09526.1]
GH33
  AAur_3540 [ABM08108.1]
  AAur_0636 [ABM09704.1]
GH35
  AAur_2821 [ABM07872.1]
GH36
  AAur_3362 [ABM07256.1]
GH38
  AAur_1025 [ABM07527.1]
GH42
  AAur_3310 [ABM06369.1]
  AAur_4082 [ABM08683.1]
  AAur_1127 [ABM10119.1]
GH43
  AAur_1241 [ABM07080.1]
GH43+CBM91
  AAur_0242 [ABM08102.1]
GH51
  AAur_0688 [ABM06849.1]
  AAur_0205 [ABM08551.1]
GH65
  AAur_0306 [ABM06666.1]
GH68
  AAur_1402 [ABM10087.1]
GH76
  AAur_0754 (possible fragment) [ABM10183.1]
GH91
  AAur_0696 [ABM07149.1]
GH101+CBM51+CBM51
  endo-α-N-acetylgalactosaminidase (EngAA; AAur_1465) [ABM10140.1]
GH136
  AAur_pTC20128 [ABM10627.1]
GH154
  AAur_3929 [ABM08809.1]
GH171
  AAur_4074 [ABM08453.1]
GH176
  AAur_0495 [ABM07754.1]
  AAur_0691 [ABM08662.1]
  AAur_pTC20188 (fragment) [ABM10732.1]
GH184
  AAur_2791 [ABM08784.1]
  AAur_pTC10106 [ABM10455.1]
  AAur_pTC20271 [ABM10635.1]
  AAur_pTC10105 [ABM10319.1]
GHnc
  AAur_0801 [ABM07807.1]
GT1
  AAur_0168 [ABM06952.1]
GT2
  AAur_2603 [ABM06476.1]
  AAur_3514 [ABM06517.1]
  AAur_3452 [ABM06928.1]
  AAur_2155 [ABM07221.1]
  AAur_2670 [ABM07540.1]
  AAur_2188 [ABM07946.1]
  AAur_3164 [ABM08167.1]
  AAur_0778 [ABM08202.1]
  AAur_0800 [ABM08241.1]
  AAur_3217 [ABM08496.1]
  AAur_3248 [ABM08901.1]
  AAur_0762 [ABM08993.1]
  AAur_0013 [ABM09288.1]
  AAur_2675 [ABM09614.1]
GT4
  AAur_1183 [ABM06548.1]
  AAur_0791 (fragment) [ABM06820.1]
  AAur_2154 [ABM07288.1]
  AAur_0690 [ABM07328.1]
  AAur_4114 [ABM08224.1]
  AAur_1499 [ABM08254.1]
  AAur_4122 [ABM08527.1]
  AAur_0114 [ABM08591.1]
  AAur_2891 [ABM08761.1]
  AAur_2253 [ABM08868.1]
  AAur_2160 [ABM09808.1]
  AAur_2137 [ABM10026.1]
  AAur_3168 [ABM10040.1]
  AAur_4121 [ABM10224.1]
  AAur_pTC20229 [ABM10679.1]
  AAur_4120 [ABM06713.1]
GT9
  AAur_0110 [ABM06328.1]
  AAur_0117 [ABM06389.1]
  AAur_0112 [ABM09733.1]
GT20
  AAur_0931 [ABM08492.1]
GT26
  AAur_2604 [ABM06843.1]
GT26+GT2
  AAur_2163 [ABM09159.1]
GT28
  AAur_1901 [ABM08975.1]
  AAur_1710 [ABM09281.1]
GT35
  AAur_0907 [ABM07008.1]
GT39
  AAur_1329 [ABM07608.1]
GT51
  AAur_3369 [ABM06283.1]
  AAur_3416 [ABM06664.1]
GT119
  AAur_1709 (FtsW) [ABM08599.1]
  AAur_0031 [ABM06271.1]
GTnc
  AAur_3425 [ABM07345.1]
  AAur_2162 [ABM07591.1]
  AAur_2157 [ABM08160.1]
  AAur_1311 [ABM09648.1]
  AAur_0113 [ABM10176.1]
  AAur_3163 [ABM08707.1]
  AAur_4119 [ABM09016.1]
PL1+CE8
  AAur_0236 (fragment) [ABM06902.1]
  AAur_0237 [ABM08514.1]
PL8
  AAur_3068 [ABM09726.1]
PL11
  AAur_3434 [ABM06594.1]
CE4
  AAur_3949 [ABM06308.1]
CE7
  AAur_3303 [ABM07274.1]
CE9
  AAur_2589 [ABM06759.1]
CE14
  AAur_1287 (fragment) [ABM08937.1]
CBM48+GH13
  AAur_2897 [ABM07381.1]
  AAur_0904 [ABM07699.1]
  AAur_2895 [ABM08308.1]
  AAur_0910 [ABM08529.1]
CBM50
  AAur_3228 [ABM07167.1]
  AAur_2689 [ABM08505.1]
  AAur_4070 [ABM10077.1]
  AAur_3020 [ABM10291.1]
  AAur_pTC10021 [ABM10548.1]
  AAur_pTC10149 [ABM10561.1]
CBM50+CBM50+CBM50+GH23
  AAur_1695 [ABM07720.1]

Name of this entry: Paenarthrobacter aurescens TC1.